Pathway: Sulfur metabolism - Martelella lutilitoris
KEGG pathway mlut00920
Organism: Martelella lutilitoris (Prokaryotes > Bacteria > Alphaproteobacteria > Martelella)
The steps and any description are KEGG's general ones. This genome's genes are matched to them by orthology.
Class: Metabolism > Energy metabolism

Sulfur is an essential element for life and the metabolism of organic sulfur compounds plays an important role in the global sulfur cycle. Sulfur occurs in various oxidation states ranging from +6 in sulfate to -2 in sulfide (H2S). Sulfate reduction can occur in both an energy consuming assimilatory pathway and an energy producing dissimilatory pathway. The assimilatory pathway, which is found in a wide range of organisms, produces reduced sulfur compounds for the biosynthesis of S-containing amino acids and does not lead to direct excretion of sulfide. In the dissimilatory pathway, which is restricted to obligatory anaerobic bacterial and archaeal lineages, sulfate (or sulfur) is the terminal electron acceptor of the respiratory chain producing large quantities of inorganic sulfide. Both pathways start from the activation of sulfate by reaction with ATP to form adenylyl sulfate (APS). In the assimilatory pathway APS is converted to 3'-phosphoadenylyl sulfate (PAPS) and then reduced to sulfite, and sulfite is further reduced to sulfide by the assimilatory sulfite reductase. In the dissimilatory pathway APS is directly reduced to sulfite, and sulfite is further reduced to sulfide by the dissimilatory sulfite reductase. The capacity for oxidation of sulfur is quite widespread among bacteria and archaea, comprising phototrophs and chemolithoautotrophs. The SOX (sulfur-oxidation) system is a well-known sulfur oxidation pathway and is found in both photosynthetic and non-photosynthetic sulfur-oxidizing bacteria. Green sulfur bacteria and purple sulfur bacteria carry out anoxygenic photosynthesis with reduced sulfur compounds such as sulfide and elemental sulfur, as well as thiosulfate (in some species with the SOX system), as the electron donor for photoautotrophic growth. In some chemolithoautotrophic sulfur oxidizers (such as Thiobacillus denitrificans), it has been suggested that dissimilatory sulfur reduction enzymes operate in the reverse direction, forming a sulfur oxidation pathway from sulfite to APS and then to sulfate.

## Assimilatory sulfate reduction, sulfate => H2S (module M00176, complete in this genome)
(1) Sulfate <=> Adenylyl sulfate. ATP + Sulfate <=> Diphosphate + Adenylyl sulfate (R00529, EC 2.7.7.4). Catalysed by bifunctional enzyme CysN/CysC: cysN (JET14_10165); sulfate adenylyltransferase subunit 2: cysD (JET14_10170).
(2) Adenylyl sulfate => 3'-Phosphoadenylyl sulfate. ATP + Adenylyl sulfate <=> ADP + 3'-Phosphoadenylyl sulfate (R00509, EC 2.7.1.25). Catalysed by bifunctional enzyme CysN/CysC: cysN.
(3) 3'-Phosphoadenylyl sulfate => Sulfite. Thioredoxin + 3'-Phosphoadenylyl sulfate <=> Thioredoxin disulfide + Sulfite + Adenosine 3',5'-bisphosphate (R02021, EC 1.8.4.8). Catalysed by phosphoadenosine phosphosulfate reductase: JET14_14685.
(4) Sulfite <=> Hydrogen sulfide. Hydrogen sulfide + 3 NADP+ + 3 H2O <=> Sulfite + 3 NADPH + 3 H+ (R00858, EC 1.8.1.2). Catalysed by sulfite reductase (NADPH) flavoprotein alpha-component: JET14_02705; sulfite reductase (NADPH) hemoprotein beta-component: JET14_09410.

## Cysteine biosynthesis, serine => cysteine (module M00021, complete in this genome)
(1) L-Serine => O-Acetyl-L-serine. L-Serine + Acetyl-CoA <=> O-Acetyl-L-serine + CoA (R00586, EC 2.3.1.30). Catalysed by serine O-acetyltransferase: cysE (JET14_12600).
(2) O-Acetyl-L-serine + Hydrogen sulfide => L-Cysteine. O-Acetyl-L-serine + Hydrogen sulfide <=> L-Cysteine + Acetate (R00897, EC 2.5.1.47). Catalysed by cysteine synthase: JET14_10880, cysK (JET14_15785).

## Further reactions
- 3-(Methylthio)acryloyl-CoA => Methanethiol + Acetaldehyde. 3-(Methylthio)acryloyl-CoA + 2 H2O <=> Acetaldehyde + Methanethiol + CoA + CO2 (R10936, EC 4.2.1.155). Catalysed by (methylthio)acryloyl-CoA hydratase: JET14_00305, JET14_17550.
- 3'-Phosphoadenylyl sulfate => Adenylyl sulfate. 3'-Phosphoadenylyl sulfate + H2O <=> Adenylyl sulfate + Orthophosphate (R00508, EC 3.1.3.7). Catalysed by 3'(2'), 5'-bisphosphate nucleotidase: cysQ (JET14_10160).
- O-Succinyl-L-homoserine + Hydrogen sulfide => Succinate + L-Homocysteine. O-Succinyl-L-homoserine + Hydrogen sulfide <=> L-Homocysteine + Succinate (R01288, EC 2.5.1.-). Catalysed by O-succinylhomoserine sulfhydrylase: JET14_03125.
- Hydrogen sulfide => Polysulfide. n Hydrogen sulfide + n Quinone <=> Polysulfide + n Hydroquinone (R10152, EC 1.8.5.4). Catalysed by sulfide:quinone oxidoreductase: JET14_04695, JET14_19920.
- Thiosulfate => Sulfite. Thiosulfate + Cyanide ion <=> Sulfite + Thiocyanate (R01931, EC 2.8.1.1). Catalysed by thiosulfate/3-mercaptopyruvate sulfurtransferase: sseA (JET14_10890).
- L-Homoserine => O-Succinyl-L-homoserine. Succinyl-CoA + L-Homoserine <=> CoA + O-Succinyl-L-homoserine (R01777, EC 2.3.1.46). Catalysed by homoserine O-succinyltransferase/O-acetyltransferase: JET14_02250.

## Other genes on the map
- cysP (JET14_16920): thiosulfate ABC transporter substrate-binding protein CysP [K02048]
- cysT (JET14_16915): sulfate ABC transporter permease subunit CysT [K02046]
- cysW (JET14_16910): sulfate ABC transporter permease subunit CysW [K02047]
- JET14_16905: ABC transporter ATP-binding protein [K02045; EC 7.3.2.3]

## Modules complete in this genome
- Cysteine biosynthesis, serine => cysteine (M00021)
- Assimilatory sulfate reduction, sulfate => H2S (M00176)
